A KEGG organism pathway
Organism: Thermoanaerobacterium xylanolyticum (Prokaryotes > Bacteria > Clostridia > Thermoanaerobacterium)
Derived from the reference map by orthology, which does not show that the pathway is active here.

Reactions
* trans-3-Chloro-2-propene-1-ol => trans-3-Chloroallyl aldehyde. trans-3-Chloro-2-propene-1-ol + NAD+ <=> trans-3-Chloroallyl aldehyde + NADH + H+ (R05233, EC 1.1.1.1). Catalysed by alcohol dehydrogenase: Thexy_0372; acetaldehyde dehydrogenase / alcohol dehydrogenase: Thexy_2316.
* cis-3-Chloro-2-propene-1-ol => cis-3-Chloroallyl aldehyde. cis-3-Chloro-2-propene-1-ol + NAD+ <=> cis-3-Chloroallyl aldehyde + NADH + H+ (R05234, EC 1.1.1.1). Catalysed by alcohol dehydrogenase: Thexy_0372; acetaldehyde dehydrogenase / alcohol dehydrogenase: Thexy_2316.

This pathway is Chloroalkane and chloroalkene degradation - Thermoanaerobacterium xylanolyticum.
KEGG pathway txy00625
Class: Metabolism > Xenobiotics biodegradation and metabolism
